# Protein biosynthesis > ribosome biogenesis > rRNA biosynthesis > post-transcriptional rRNA modification

Organism: Pisum sativum
Source: MapMan bin assignment (PLAZA 5.0)

Protein biosynthesis > ribosome biogenesis > rRNA biosynthesis > post-transcriptional rRNA modification > methylation (15):
Psat0s1132g0040, Psat0s1639g0200, Psat0s3656g0080, Psat0s4042g0040, Psat1g027160, Psat1g054320, Psat1g101240, Psat2g067120, Psat2g093080, Psat2g156680, Psat2g182360, Psat3g048640, Psat4g038640, Psat4g063120, Psat7g140200

Protein biosynthesis > ribosome biogenesis > rRNA biosynthesis > post-transcriptional rRNA modification > pseudouridylation (6):
- Psat0s1971g0280
- Psat0s10217g0080
- Psat0s4261g0040
- Psat5g270160
- Psat6g180040
- Psat7g173920

Identifier: 17.1.1.2
Parent bin: Protein biosynthesis > ribosome biogenesis > rRNA biosynthesis
Child terms with annotated genes: Protein biosynthesis > ribosome biogenesis > rRNA biosynthesis > post-transcriptional rRNA modification > methylation (15); Protein biosynthesis > ribosome biogenesis > rRNA biosynthesis > post-transcriptional rRNA modification > pseudouridylation (6)
